7-cyano-7-deazaguanine biosynthesis in Micromonospora craniellae

Class: Purine metabolism. Proteins placed by automatic annotation (unreviewed entries).

Member: 6-carboxytetrahydropterin synthase (EC 4.1.2.50). Genes: D0Q02_09985 (A0A372G105)
  7,8-dihydroneopterin 3'-triphosphate + H2O = 6-carboxy-5,6,7,8-tetrahydropterin + triphosphate + acetaldehyde + 2 H(+) [RHEA:27966]
